Organism: Ostreococcus lucimarinus
Source: MapMan bin assignment (Mercator4 X4, Ensembl Plants 39)

Synthase (1):
- OSTLU_7533 (hypothetical protein)

MapMan bin: Lipid metabolism > glycerolipid synthesis > phosphatidylinositol
Identifier: 5.2.6
Parent bin: Lipid metabolism > glycerolipid synthesis
Child terms with annotated genes: Lipid metabolism > glycerolipid synthesis > phosphatidylinositol > phosphatidylinositol synthase (1)
